A KEGG organism pathway
Organism: Propioniciclava sp. MC1595 (Prokaryotes > Bacteria > Actinomycetota > Propioniciclava)
Derived from the reference map by orthology, which does not show that the pathway is active here.

Reactions
* trans-Cinnamate => cis-3-(3-Carboxyethenyl)-3,5-cyclohexadiene-1,2-diol. trans-Cinnamate + Oxygen + NADH + H+ <=> cis-3-(3-Carboxyethenyl)-3,5-cyclohexadiene-1,2-diol + NAD+ (R06783, EC 1.14.12.19). Catalysed by 3-phenylpropionate/trans-cinnamate dioxygenase ferredoxin reductase component: J4N02_00495, J4N02_00740; 3-phenylpropionate/trans-cinnamate dioxygenase ferredoxin component: J4N02_05935.
* trans-3-Hydroxycinnamate => trans-2,3-Dihydroxycinnamate. trans-3-Hydroxycinnamate + Oxygen + NADH + H+ <=> trans-2,3-Dihydroxycinnamate + H2O + NAD+ (R06787, EC 1.14.13.127). Catalysed by 3-(3-hydroxy-phenyl)propionate hydroxylase: J4N02_02570.
* 3-(3-Hydroxyphenyl)propanoic acid => 3-(2,3-Dihydroxyphenyl)propanoate. 3-(3-Hydroxyphenyl)propanoic acid + Oxygen + NADH + H+ <=> 3-(2,3-Dihydroxyphenyl)propanoate + H2O + NAD+ (R06786, EC 1.14.13.127). Catalysed by 3-(3-hydroxy-phenyl)propionate hydroxylase: J4N02_02570.
* Phenylpropanoate => cis-3-(Carboxy-ethyl)-3,5-cyclo-hexadiene-1,2-diol. Phenylpropanoate + Oxygen + NADH + H+ <=> cis-3-(Carboxy-ethyl)-3,5-cyclo-hexadiene-1,2-diol + NAD+ (R06782, EC 1.14.12.19). Catalysed by 3-phenylpropionate/trans-cinnamate dioxygenase ferredoxin reductase component: J4N02_00495, J4N02_00740; 3-phenylpropionate/trans-cinnamate dioxygenase ferredoxin component: J4N02_05935.
* Phenylpyruvate <=> L-Phenylalanine. L-Phenylalanine + 2-Oxoglutarate <=> Phenylpyruvate + L-Glutamate (R00694, EC 2.6.1.57, 2.6.1.9). Catalysed by histidinol-phosphate aminotransferase: J4N02_08830; aromatic-amino-acid transaminase: J4N02_16445.
* 2-Phenylacetamide => Phenylacetic acid. 2-Phenylacetamide + H2O <=> Phenylacetic acid + Ammonia (R02540, EC 3.5.1.4). Catalysed by amidase: J4N02_12540.

The pathway described above: Phenylalanine metabolism - Propioniciclava sp. MC1595
KEGG pathway brt00360
Class: Metabolism > Amino acid metabolism
